Pathway: C5-Branched dibasic acid metabolism - Ralstonia mannitolilytica
KEGG pathway rmn00660
Organism: Ralstonia mannitolilytica (Prokaryotes > Bacteria > Betaproteobacteria > Ralstonia)
Projected from a reference pathway through KEGG orthologs, so not all of it need apply to this organism.
Only part of this genome's gene assignments is listed here.
Class: Metabolism > Carbohydrate metabolism

Isoleucine biosynthesis, pyruvate => 2-oxobutanoate (module M00535, partly present)
1) Pyruvate => (R)-2-Methylmalate. Reaction R07399.
2) (R)-2-Methylmalate <=> 2-Methylmaleate. (R)-2-Methylmalate <=> 2-Methylmaleate + H2O (R03896, EC 4.2.1.35). Catalysed by 3-isopropylmalate/(R)-2-methylmalate dehydratase large subunit: TK49_13590, TK49_19030; 3-isopropylmalate/(R)-2-methylmalate dehydratase small subunit: TK49_13585, TK49_19025.
3) 2-Methylmaleate <=> D-erythro-3-Methylmalate. 2-Methylmaleate + H2O <=> D-erythro-3-Methylmalate (R03898, EC 4.2.1.35). Catalysed by 3-isopropylmalate/(R)-2-methylmalate dehydratase large subunit: TK49_13590, TK49_19030; 3-isopropylmalate/(R)-2-methylmalate dehydratase small subunit: TK49_13585, TK49_19025.
4) D-erythro-3-Methylmalate <=> 2-Oxobutanoate. 2-Oxobutanoate + CO2 + NADH + H+ <=> D-erythro-3-Methylmalate + NAD+ (R00994, EC 1.1.1.85). Catalysed by 3-isopropylmalate dehydrogenase: TK49_13580.

Further reactions
- Pyruvate => (S)-2-Acetolactate. (S)-2-Acetolactate + CO2 <=> 2 Pyruvate (R00226, EC 2.2.1.6). Catalysed by acetolactate synthase I/II/III large subunit: TK49_10915, TK49_13905, TK49_17100; acetolactate synthase I/III small subunit: TK49_13900.
- Itaconate <=> Itaconyl-CoA. ATP + Itaconate + CoA <=> ADP + Orthophosphate + Itaconyl-CoA (R02404, EC 6.2.1.5). Catalysed by succinyl-CoA synthetase alpha subunit: TK49_06890; succinyl-CoA synthetase beta subunit: sucC (TK49_06885).
